Organism: Leptospira alexanderi serovar Manhao 3 str. L 60. Proteins placed by automatic annotation (unreviewed entries).

Sub-pathway: CoA from (R)-pantothenate
Step 1 of 5: pantothenate kinase (EC 2.7.1.33). Genes: coaX (LEP1GSC062_2760, V6IG02)
  (R)-pantothenate + ATP = (R)-4'-phosphopantothenate + ADP + H(+) [RHEA:16373]
Step 4 of 5: pantetheine-phosphate adenylyltransferase (EC 2.7.7.3). Genes: coaD (LEP1GSC062_0291, V6HUS2)
  (R)-4'-phosphopantetheine + ATP + H(+) = 3'-dephospho-CoA + diphosphate [RHEA:19801]

Pathway: coenzyme A biosynthesis (cofactor biosynthesis) in Leptospira alexanderi serovar Manhao 3 str. L 60.
